Histidine metabolism - Liquorilactobacillus hordei
KEGG pathway lhw00340
Organism: Liquorilactobacillus hordei (Prokaryotes > Bacteria > Bacilli > Liquorilactobacillus)
Projected from a reference pathway through KEGG orthologs, so not all of it need apply to this organism.
Class: Metabolism > Amino acid metabolism

Histidine biosynthesis, PRPP => histidine (module M00026, complete in this genome):
Step 1: 5-Phospho-alpha-D-ribose 1-diphosphate <=> 1-(5-Phospho-D-ribosyl)-ATP. 1-(5-Phospho-D-ribosyl)-ATP + Diphosphate <=> ATP + 5-Phospho-alpha-D-ribose 1-diphosphate (R01071, EC 2.4.2.17). Catalysed by ATP phosphoribosyltransferase: BSQ49_08445, BSQ49_08450.
Step 2: 1-(5-Phospho-D-ribosyl)-ATP => Phosphoribosyl-AMP. 1-(5-Phospho-D-ribosyl)-ATP + H2O <=> Phosphoribosyl-AMP + Diphosphate (R04035, EC 3.6.1.31). Catalysed by phosphoribosyl-ATP pyrophosphohydrolase: BSQ49_08410.
Step 3: Phosphoribosyl-AMP => 5-(5-Phospho-D-ribosylaminoformimino)-1-(5-phosphoribosyl)-imidazole-4-carboxamide. Phosphoribosyl-AMP + H2O <=> 5-(5-Phospho-D-ribosylaminoformimino)-1-(5-phosphoribosyl)-imidazole-4-carboxamide (R04037, EC 3.5.4.19). Catalysed by phosphoribosyl-AMP cyclohydrolase: BSQ49_08415.
Step 4: 5-(5-Phospho-D-ribosylaminoformimino)-1-(5-phosphoribosyl)-imidazole-4-carboxamide <=> N-(5'-Phospho-D-1'-ribulosylformimino)-5-amino-1-(5''-phospho-D-ribosyl)-4-imidazolecarboxamide (R04640, EC 5.3.1.16). Catalysed by phosphoribosylformimino-5-aminoimidazole carboxamide ribotide isomerase: BSQ49_08425.
Step 5: N-(5'-Phospho-D-1'-ribulosylformimino)-5-amino-1-(5''-phospho-D-ribosyl)-4-imidazolecarboxamide => D-erythro-1-(Imidazol-4-yl)glycerol 3-phosphate. N-(5'-Phospho-D-1'-ribulosylformimino)-5-amino-1-(5''-phospho-D-ribosyl)-4-imidazolecarboxamide + L-Glutamine <=> D-erythro-1-(Imidazol-4-yl)glycerol 3-phosphate + 1-(5'-Phosphoribosyl)-5-amino-4-imidazolecarboxamide + L-Glutamate (R04558, EC 4.3.2.10). Catalysed by imidazole glycerol-phosphate synthase subunit HisF: BSQ49_08420; imidazole glycerol-phosphate synthase subunit HisH: BSQ49_08430.
Step 6: D-erythro-1-(Imidazol-4-yl)glycerol 3-phosphate => 3-(Imidazol-4-yl)-2-oxopropyl phosphate. D-erythro-1-(Imidazol-4-yl)glycerol 3-phosphate <=> 3-(Imidazol-4-yl)-2-oxopropyl phosphate + H2O (R03457, EC 4.2.1.19). Catalysed by imidazoleglycerol-phosphate dehydratase: hisB (BSQ49_08435).
Step 7: 3-(Imidazol-4-yl)-2-oxopropyl phosphate <=> L-Histidinol phosphate. L-Histidinol phosphate + 2-Oxoglutarate <=> 3-(Imidazol-4-yl)-2-oxopropyl phosphate + L-Glutamate (R03243, EC 2.6.1.9). Catalysed by histidinol-phosphate aminotransferase: BSQ49_08405, BSQ49_08905.
Step 8: L-Histidinol phosphate => L-Histidinol. L-Histidinol phosphate + H2O <=> L-Histidinol + Orthophosphate (R03013, EC 3.1.3.15). Catalysed by histidinol-phosphatase (PHP family): BSQ49_02010, BSQ49_08455.
Step 9: L-Histidinol => L-Histidinal. L-Histidinol + NAD+ <=> L-Histidinal + NADH + H+ (R03012, EC 1.1.1.23). Catalysed by histidinol dehydrogenase: BSQ49_08440.
Step 10: L-Histidinal => L-Histidine. L-Histidinal + H2O + NAD+ <=> L-Histidine + NADH + H+ (R01163, EC 1.1.1.23). Catalysed by histidinol dehydrogenase: BSQ49_08440.

Histidine degradation, histidine => N-formiminoglutamate => glutamate (module M00045, partly present):
Step 1: L-Histidine => Urocanate. L-Histidine <=> Urocanate + Ammonia (R01168, EC 4.3.1.3). Catalysed by histidine ammonia-lyase: BSQ49_10150.
Step 2: Urocanate => 4-Imidazolone-5-propanoate. 4-Imidazolone-5-propanoate <=> Urocanate + H2O (R02914, EC 4.2.1.49). Catalysed by urocanate hydratase: BSQ49_10120.
Step 3: 4-Imidazolone-5-propanoate => N-Formimino-L-glutamate. 4-Imidazolone-5-propanoate + H2O <=> N-Formimino-L-glutamate (R02288, EC 3.5.2.7). Catalysed by imidazolonepropionase: BSQ49_10115.
Step 4: N-Formimino-L-glutamate => N-Formyl-L-glutamate. Reaction R02286. No gene is listed for this step.
Step 5: N-Formyl-L-glutamate => L-Glutamate. Reaction R00525. No gene is listed for this step.

Further reactions:
- Urocanate => Dihydrourocanate. Dihydrourocanate + Acceptor <=> Urocanate + Reduced acceptor (R10330, EC 1.3.99.33). Catalysed by urocanate reductase: BSQ49_01200.

Modules complete in this genome:
- Histidine biosynthesis, PRPP => histidine (M00026)
